Organism: Arabidopsis lyrata
Source: PlantRegMap
Method: promoter scan with the factor's binding motif, no further support

Genes with the motif in their promoter (377):
911335 902963 916349 485459 938163 920607 312922 945034 354720 484052 490687 906076 318939 945132 943348 897304 900095 343582 495495 924032 927762 917747 938638 951519 925278
349578 473078 470463 947503 942695 924098 932757 942029 907969 887977 941455 483652 486536 942692 471246 489781 486550 328525 927146 951336 925064 924439 494488 490463 919825
312889 488950 494322 493621 474435 482248 493338 943377 934600 494545 936257 908168 935361 944439 484193 921032 950651 948593 922138 924433 924432 939666 327563 932604 342249
909351 934407 495963 495644 472297 890387 496698 937958 934824 479706 492161 932958 930688 470516 894454 483241 483470 495342 896906 895911 894738 479367 913646 483845 925485
470282 940065 338391 947754 489845 358097 949960 922470 470515 354394 490566 931550 923832 918513 485876 315840 494314 895409 903051 923843 345419 910917 490342 943165 919923
940680 898854 936117 939013 938032 927472 331222 320242 495514 914012 475466 311431 946477 484368 494829 328571 916127 952032 946907 315144 490868 485847 492835 480281 915596
929024 321057 490432 900061 311263 470124 483127 493170 907322 344958 478479 470141 484007 351992 495082 952342 488089 488728 936648 927655 901838 934063 357056 902874 476103
471799 888595 924606 930399 929201 950084 925891 929746 313884 906648 899721 474768 890992 472181 918244 488743 940704 321769 911684 928844 471270 907304 917207 928719 476393
490836 359646 480108 948890 922961 910864 481052 470308 925421 497499 932263 907766 489650 915124 911407 945123 938122 481940 322778 470488 906509 481852 343200 925282 483706
911168 931380 894148 471699 489930 329810 477458 944104 486733 946185 490539 313929 331561 936407 927256 492316 479896 472316 944777 358356 479252 320330 925283 478185 924435
889195 912232 484500 487437 491342 948342 938977 951510 926146 475950 497495 905007 919785 328774 925796 915031 484022 472315 496601 931722 925279 355592 893177 941254 478983
479582 925284 941887 478241 924834 887697 951089 481396 331617 481676 471461 485398 921873 496310 484240 484951 483093 320488 938084 925277 891371 919352 924434 495302 496938
905146 491144 487691 891044 907223 484766 923669 914130 481272 949410 494602 472619 888459 474007 949038 476536 949037 926722 925280 485380 470629 343019 924436 950810 493329
923419 496951 474883 320274 932826 474865 492548 471359 934788 480308 475988 485224 335602 337726 486134 948997 921302 950161 945111 905379 345820 481422 921894 946315 922460
901662 899564 950712 313927 344413 946935 944499 474131 901814 482983 942299 950278 315978 921492 942227 924762 921722 942693 494458 318490 475471 495081 905418 341606 354618
482413 485837

Regulon: 935650 targets
